One subsystem of Gut microbiome atlas model msp_0817, a genome-scale metabolic model of unclassified Faecalibacterium (metagenomic species pangenome msp_0817): 38 reactions.
The model file names no subsystems; reactions are grouped by the subsystem or pathway that their identifiers have in BiGG, VMH, KEGG or MetaCyc, so a group may be only a fragment of its pathway.

1. 5-Aminolevulinate hydro-lyase(adding 5-aminolevulinate and, EC 4.2.1.24
   2 5-Aminolevulinate -> 2 H2O + H+ + Porphobilinogen  (cytosol)

2. Porphobilinogen ammonia-lyase (polymerizing), EC 2.5.1.61, 4.3.1.8
   H2O + 4 Porphobilinogen -> 4 NH3 + Hydroxymethylbilane  (cytosol)

3. Hydroxymethylbilane hydro-lyase(cyclizing), EC 4.2.1.75
   Hydroxymethylbilane <-> H2O + UroporphyrinogenIII  (cytosol)

4. (S)-4-Amino-5-oxopentanoate 4,5-aminomutase, EC 5.4.3.8
   5-Aminolevulinate <-> L-Glutamate1-semialdehyde  (cytosol)

5. L-glutamate-semialdehyde: NADP+, EC 1.2.1.70
   NADPH + H+ + L-Glutamyl-tRNA-Glu <-> NADP + L-Glutamate1-semialdehyde + tRNA-Glu  (cytosol)

6. L-Glutamate:tRNA(Glu) ligase (AMP-forming), EC 6.1.1.17, 6.1.1.24
   ATP + L-Glutamate + H+ + tRNA-Glu -> PPi + AMP + L-Glutamyl-tRNA-Glu  (cytosol)

7. S-Adenosyl-L-methionine:uroporphyrin-III C-methyltransferase, EC 4.99.1.4
   2 H+ + Siroheme -> Sirohydrochlorin + Fe2+  (cytosol)

8. S-Adenosyl-L-methionine:uroporphyrin-III C-methyltransferase, EC 1.3.1.76, 2.1.1.107
   NADH + H+ + Sirohydrochlorin -> NAD + Precorrin 2  (cytosol)

9. S-Adenosyl-L-methionine:precorrin-4 C20-methyltransferase, EC 2.1.1.130
   S-Adenosyl-L-methionine + H+ + Precorrin 2 <-> S-Adenosyl-homocysteine + Precorrin 3A  (cytosol)

10. S-Adenosyl-L-methionine:1-precorrin-6Y C5,15-methyltransferase, EC 2.1.1.132
   2 S-Adenosyl-L-methionine + Precorrin 6B <-> CO2 + 2 S-Adenosyl-homocysteine + 2 H+ + Precorrin 8  (cytosol)

11. S-Adenosyl-L-methionine:precorrin-3B C17-methyltransferase, EC 2.1.1.131
   S-Adenosyl-L-methionine + Precorrin 3B <-> S-Adenosyl-homocysteine + 2 H+ + Precorrin 4  (cytosol)

12. S-adenosyl-L-methionine:precorrin-4 C11 methyltransferase, EC 2.1.1.133
   S-Adenosyl-L-methionine + Precorrin 4 <-> S-Adenosyl-homocysteine + H+ + Precorrin 5  (cytosol)

13. precorrin-3B C17-methyltransferase, EC 2.1.1.131
   S-Adenosyl-L-methionine + Cobalt-precorrin 3 <-> S-Adenosyl-homocysteine + H+ + Cobalt-precorrin 4  (cytosol)

14. cobalt-precorrin-4 methyltransferase, EC 2.1.1.133
   S-Adenosyl-L-methionine + Cobalt-precorrin 4 <-> S-Adenosyl-homocysteine + Cobalt-precorrin 5  (cytosol)

15. rxn07587, EC 2.1.1.195
   S-Adenosyl-homocysteine + H+ + Cobalt-precorrin 6 -> S-Adenosyl-L-methionine + Cobalt-precorrin 5B  (cytosol)

16. coproporphyrinogen-III:S-adenosyl-L-methionine, EC 1.3.99.22
   2 S-Adenosyl-L-methionine + CoproporphyrinogenIII <-> 2 CO2 + 2 L-Methionine + ProtoporphyrinogenIX + 2 5'-Deoxyadenosine  (cytosol)

17. S-adenosyl-L-methionine:cobalt-factor-II C20-methyltransferase, EC 2.1.1.151
   S-Adenosyl-L-methionine + Cobalt-precorrin 2 <-> S-Adenosyl-homocysteine + Cobalt-factor III  (cytosol)

18. rxn07586, EC 3.7.1.12
   H+ + Acetaldehyde + Cobalt-precorrin 5B -> H2O + Cobalt-precorrin 5  (cytosol)

19. Precorrin 8X 11,12-methylmutase, EC 5.4.1.2
   H+ + Precorrin 8 <-> Hydrogenobyrinate  (cytosol)

20. rxn06887, EC 6.3.5.9
   2 H2O + 2 ATP + 2 L-Glutamine + Hydrogenobyrinate <-> 2 ADP + 2 Phosphate + 2 L-Glutamate + 2 H+ + Hydrogenobyrinate diamide  (cytosol)

21. adenosylcobyric acid synthase (glutamine-hydrolysing), EC 6.3.5.10
   4 H2O + 4 ATP + 4 L-Glutamine + Adenosyl cobyrinate diamide <-> 4 ADP + 4 Phosphate + 4 L-Glutamate + 4 H+ + Adenosylcobyric acid  (cytosol)

22. rxn06979, EC 6.3.1.-
   2 H2O + 2 ATP + 2 L-Glutamine + Cobyrinate <-> 2 ADP + 2 Phosphate + 2 L-Glutamate + 2 H+ + Cob(II)yrinate diamide  (cytosol)

23. adenosylcobyric acid:(R)-1-aminopropan-2-yl phosphate ligase, EC 6.3.1.10
   ATP + (R)-1-Aminopropan-2-yl phosphate + Adenosylcobyric acid <-> ADP + Phosphate + 2 H+ + Adenosyl cobinamide phosphate  (cytosol)

24. Adenosyl cobinamide kinase, EC 2.7.1.156
   ADP + H+ + Adenosyl cobinamide phosphate -> ATP + Adenosyl cobinamide  (cytosol)

25. ATP:cobinamide Cobeta-adenosyltransferase, EC 2.5.1.17
   Triphosphate + Adenosyl cobinamide -> ATP + Cobinamide  (cytosol)

26. adenosylcobyric acid:(R)-1-aminopropan-2-ol ligase (ADP-forming), EC 6.3.1.10
   ADP + Phosphate + H+ + Adenosyl cobinamide -> ATP + 1-Aminopropan-2-ol + Adenosylcobyric acid  (cytosol)

27. Adenosyl cobinamide phosphate guanyltransferase, EC 2.7.7.62
   GTP + H+ + Adenosyl cobinamide phosphate <-> PPi + Adenosylcobinamide-GDP  (cytosol)

28. Adenosylcobalamin 5'-phosphate synthase, EC 2.7.8.26
   alpha-Ribazole + Adenosylcobinamide-GDP <-> GMP + Calomide  (cytosol)

29. cob(I)alamin adenosyltransferase, EC 2.5.1.17
   ATP + Cbl <-> Calomide + Triphosphate  (cytosol)

30. ATP:cob(I)yrinic acid-a,c-diamide Cobeta-adenosyltransferase, EC 2.5.1.17
   Triphosphate + Adenosyl cobyrinate diamide -> ATP + Cob(I)yrinate diamide  (cytosol)

31. rxn04413, EC 2.7.1.156
   GDP + H+ + Adenosyl cobinamide phosphate -> GTP + Adenosyl cobinamide  (cytosol)

32. Nicotinate-nucleotide:dimethylbenzimidazole, EC 2.4.2.21
   Nicotinate ribonucleotide + Dimethylbenzimidazole <-> H+ + Niacin + alpha-Ribazole 5'-phosphate  (cytosol)

33. alpha-ribazole 5-phosphate phosphatase, EC 3.1.3.73
   H2O + alpha-Ribazole 5'-phosphate -> Phosphate + H+ + alpha-Ribazole  (cytosol)

34. precorrin-6Y:NADP+ oxidoreductase, EC 1.3.1.54
   NADP + Precorrin 6B <-> NADPH + H+ + Precorrin 6A  (cytosol)

35. sirohydrochlorin cobalt-lyase, EC 4.99.1.3
   Cobalt-precorrin 2 -> 2 H+ + Co2+ + Sirohydrochlorin  (cytosol)

36. precorrin-6A reductase, EC 1.3.1.54
   NADPH + H+ + Cobalt-precorrin 6 <-> NADP + Cobalt-precorrin 6B  (cytosol)

37. precorrin-8X methylmutase, EC 5.4.1.2
   Cobalt-precorrin 8 <-> Cobyrinate  (cytosol)

38. L-threonine-O-3-phosphate carboxy-lyase, EC 4.1.1.81
   H+ + L-Threonine phosphate -> CO2 + (R)-1-Aminopropan-2-yl phosphate  (cytosol)

Subsystem: Porphyrin and chlorophyll metabolism